Amino acids and related molecules in Commensalibacter intestini A911
Subsystem of EMBL GEMs Commensalibacter intestini A911, a genome-scale metabolic model of Commensalibacter intestini A911. It holds 7 reactions and 3 genes.
The model file names no subsystems; reactions are grouped by the subsystem or pathway that their identifiers have in BiGG, VMH, KEGG or MetaCyc, so a group may be only a fragment of its pathway.

- N2-Acetyl-L-ornithine + H2O => Acetate + L Ornithine in the cytosol. Acetylornithine deacetylase (EC 3.5.1.14, 3.5.1.16), no gene assigned.
- Carbamoyl phosphate + L Ornithine <=> L-Citrulline + H+ + Phosphate in the cytosol. Ornithine carbamoyltransferase (EC 2.1.3.3), encoded by WP_008853308.1.
- N2-Acetyl-L-ornithine + L-Glutamate <=> N-Acetyl-L-glutamate + L Ornithine in the cytosol. Ornithine transacetylase (EC 2.3.1.35), no gene assigned.
- D-erythro-1-(Imidazol-4-yl)glycerol 3-phosphate + H+ => H2O + 3-(Imidazol-4-yl)-2-oxopropyl phosphate in the cytosol. Imidazoleglycerol phosphate dehydratase (EC 4.2.1.19), encoded by WP_040363846.1.
- H2O + S-Ribosyl-L-homocysteine => L-Homocysteine + D-Ribose in the cytosol. 5 deoxyribos 5 ylhomocysteinase (EC 4.4.1.21), no gene assigned.
- Reduced thioredoxin + L Methionine S oxide => H2O + L-Methionine + Oxidized thioredoxin in the cytosol. L methionine S oxide reductase  trdrd (EC 1.8.4.13, 1.8.4.14), encoded by WP_008853756.1.
- Hydrogen peroxide + L-Methionine => H2O + L Methionine S oxide in the cytosol. L methionine S oxide reductase  H2O2, encoded by WP_008853756.1.

Genes: WP_040363846.1, WP_008853756.1, WP_008853308.1